Tetrahydrofolate interconversion in Mycobacterium celatum

Class: One-carbon metabolism. Proteins placed by automatic annotation (unreviewed entries).

Member: glycine hydroxymethyltransferase (EC 2.1.2.1). Genes: glyA (AWB95_17575, A0A1X1RM64)
  (6R)-5,10-methylene-5,6,7,8-tetrahydrofolate + glycine + H2O = (6S)-5,6,7,8-tetrahydrofolate + L-serine [RHEA:15481]
Member: methylenetetrahydrofolate dehydrogenase (NADP(+)) (EC 1.5.1.5); methenyltetrahydrofolate cyclohydrolase (EC 3.5.4.9). Genes: folD (AWB95_08485, A0A1X1RS56)
  (6R)-5,10-methylene-5,6,7,8-tetrahydrofolate + NADP(+) = (6R)-5,10-methenyltetrahydrofolate + NADPH [RHEA:22812]
  (6R)-5,10-methenyltetrahydrofolate + H2O = (6R)-10-formyltetrahydrofolate + H(+) [RHEA:23700]
